Gluconeogenesis in Fimbriimonas ginsengisoli Gsoil 348

Class: Carbohydrate biosynthesis. Proteins placed by automatic annotation (unreviewed entries).

Member: pyruvate, water dikinase (EC 2.7.9.2). Genes: OP10G_1859 (A0A068NPC7), OP10G_3228 (A0A068NT63)
  pyruvate + ATP + H2O = phosphoenolpyruvate + AMP + phosphate + 2 H(+) [RHEA:11364]
Member: triose-phosphate isomerase (EC 5.3.1.1). Genes: tpiA (OP10G_3893, A0A068NUY2)
  D-glyceraldehyde 3-phosphate = dihydroxyacetone phosphate [RHEA:18585]
Member: phosphoenolpyruvate carboxykinase (ATP) (EC 4.1.1.49). Genes: pckA (OP10G_1890, A0A068NNW4)
  oxaloacetate + ATP = phosphoenolpyruvate + ADP + CO2 [RHEA:18617]
